# Quorum sensing - Pseudomonas tolaasii
KEGG pathway ptol02024
Organism: Pseudomonas tolaasii (Prokaryotes > Bacteria > other Gammaproteobacteria > Pseudomonas)
Projected from a reference pathway through KEGG orthologs, so not all of it need apply to this organism.
Only part of this genome's gene assignments is listed here.
Class: Cellular Processes > Cellular community - prokaryotes

Quorum sensing (QS) is a regulatory system that allows bacteria to share information about cell density and adjust gene expression accordingly. All QS bacteria produce and release chemical signal molecules called autoinducers (AIs) that increase in concentration as a function of cell density. The most commonly studied AIs belong to one of the following three categories: acylated homoserine lactones, also referred to as AI-1, used by Gram-negative bacteria; peptide signals, used by Gram-positive bacteria; and AI-2, used by both Gram-negative and Gram-positive bacteria. QS can be divided into at least 4 steps: production of AIs by the bacterial cell; release of AIs, either actively or passively, into the surrounding environment; recognition of AIs by specific receptors; and leading to changes in gene regulation once they exceed a threshold concentration. The processes controlled by QS include virulence, competence, conjugation, antibiotic production, motility, sporulation, and biofilm formation.

## Interactions and regulation (reference wiring, genes placed by orthology)
- I7845_24085 [expR] induces expression of I7845_24085 [expR].
- I7845_24085 [expR] represses expression of I7845_24085 [expR].
- crp/I7845_01000 [crp]/I7845_07545 [crp] induces expression of I7845_00385 [zur].
- I7845_10105 [toxJ]/I7845_15730 [toxJ] induces expression of ribA, ribD, I7845_07020 [TC.BAT2]/I7845_16695 [TC.BAT2] and adeC/I7845_18570 [oprM].

## Genes
- ribA (I7845_25645): GTP cyclohydrolase II [K01497; EC 3.5.4.25]
- I7845_10690: 3-deoxy-7-phosphoheptulonate synthase [K01626; EC 2.5.1.54]
- I7845_08995: AMP-binding protein [K01897; EC 6.2.1.3]
- I7845_12715: AMP-binding protein [K01897; EC 6.2.1.3]
- I7845_22645: long-chain-fatty-acid--CoA ligase [K01897; EC 6.2.1.3]
- I7845_06695: ABC transporter ATP-binding protein [K01996]
- I7845_17725: ABC transporter ATP-binding protein [K02031]
- I7845_17730: ATP-binding cassette domain-containing protein [K02032]
- I7845_16610: ABC transporter permease [K02054]
- I7845_09315: extracellular solute-binding protein [K02055]
- I7845_13715: ABC transporter substrate-binding protein [K02055]
- secA (I7845_23155): preprotein translocase subunit SecA [K03070; EC 7.4.2.8]
- secB (I7845_01760): protein-export chaperone SecB [K03071]
- secE (I7845_26010): preprotein translocase subunit SecE [K03073]
- secG (I7845_24795): preprotein translocase subunit SecG [K03075]
- secY (I7845_25845): preprotein translocase subunit SecY [K03076]
- ffh (I7845_23580): signal recognition particle protein [K03106; EC 3.6.5.4]
- ftsY (I7845_27205): signal recognition particle-docking protein FtsY [K03110]
- yajC (I7845_23930): preprotein translocase subunit YajC [K03210]
- yidC (I7845_28965): membrane protein insertase YidC [K03217]
- hfq (I7845_02685): host factor-I protein [K03666]
- I7845_00385: transcriptional repressor [K09823]
- I7845_07020: DMT family transporter [K09936]
- I7845_16695: DMT family transporter [K09936]
- I7845_01000: Crp/Fnr family transcriptional regulator [K10914]
- I7845_07545: cyclic nucleotide-binding domain-containing protein [K10914]
- crp (I7845_26135): cAMP-activated global transcriptional regulator CRP [K10914]
- ribD (I7845_25680): diaminohydroxyphosphoribosylaminopyrimidine deaminase / 5-amino-6-(5-phosphoribosylamino)uracil reductase [K11752; EC 3.5.4.26, 1.1.1.193]
- adeC (I7845_15735): AdeC/AdeK/OprM family multidrug efflux complex outer membrane factor [K18139]
- I7845_18570: efflux transporter outer membrane subunit [K18139]
- I7845_24085: autoinducer binding domain-containing protein [K19734]
- I7845_10105: helix-turn-helix transcriptional regulator [K20330]
- I7845_15730: helix-turn-helix transcriptional regulator [K20330]
